One subsystem of EMBL GEMs Aquitalea pelogenes CCM 7557, a genome-scale metabolic model of Aquitalea pelogenes CCM 7557: 3 reactions and 2 genes.
The model file names no subsystems; reactions are grouped by the subsystem or pathway that their identifiers have in BiGG, VMH, KEGG or MetaCyc, so a group may be only a fragment of its pathway.

reaction | equation | compartment | EC | gene rule | PMID
Dihydropyrimidinase (5,6-dihydrouracil) | 5,6-dihydrouracil + H2O → H+ + N-Carbamoyl-beta-alanine | cytosol | 3.5.2.2 | - | -
B-ureidopropionase | 2 H+ + H2O + N-Carbamoyl-beta-alanine → Beta-Alanine + CO2 + Ammonium | cytosol | 3.5.1.6 | WP_062786652.1 | -
Dihydrouracil dehydrogenase (NADP) | 5,6-dihydrouracil + NADP+ ⇌ H+ + NADPH + Uracil | cytosol | 1.3.1.2 | WP_062790790.1 | -

Genes: WP_062790790.1, WP_062786652.1

Subsystem: Pyrimidine catabolism